One subsystem of Gut microbiome atlas model msp_0365, a genome-scale metabolic model of unclassified Lachnospiraceae (metagenomic species pangenome msp_0365): 13 reactions.
The model file names no subsystems; reactions are grouped by the subsystem or pathway that their identifiers have in BiGG, VMH, KEGG or MetaCyc, so a group may be only a fragment of its pathway.

reaction | equation | compartment | EC | gene rule | PMID
2-Acetolactate pyruvate-lyase (carboxylating) | 2 Pyruvate + H+ → CO2 + ALCTT | cytosol | 2.2.1.6, 4.1.3.18 | - | -
2,3-Dihydroxy-3-methylbutanoate:NADP+ oxidoreductase (isomerizing) | NADPH + H+ + ALCTT → NADP + 2,3-Dihydroxy-isovalerate | cytosol | 1.1.1.86 | - | -
2,3-Dihydroxy-3-methylbutanoate hydro-lyase | 2,3-Dihydroxy-isovalerate → H2O + 3-Methyl-2-oxobutanoate | cytosol | 4.2.1.9 | - | -
5,10-Methylenetetrahydrofolate:3-methyl-2-oxobutanoate | H2O + 3-Methyl-2-oxobutanoate + 5-10-Methylenetetrahydrofolate ⇌ Tetrahydrofolate + 2-Dehydropantoate | cytosol | 2.1.2.11 | - | -
(R)-Pantoate:NADP+ 2-oxidoreductase | NADPH + H+ + 2-Dehydropantoate → NADP + Pantoate | cytosol | 1.1.1.169 | - | -
ATP:pantothenate 4'-phosphotransferase | ATP + Pantetheine → ADP + Phosphopantetheine | cytosol | 2.7.1.33, 2.7.1.34 | - | -
ATP:pantetheine-4'-phosphate adenylyltransferase | ATP + Phosphopantetheine ⇌ PPi + Dephospho-CoA | cytosol | 2.7.7.3 | - | -
ATP:dephospho-CoA 3'-phosphotransferase | ATP + Dephospho-CoA → ADP + CoA | cytosol | 2.7.1.24 | - | -
ATP:pantothenate 4'-phosphotransferase | ATP + N-Pantothenoylcysteine ⇌ ADP + (R)-4'-Phosphopantothenoyl-L-cysteine | cytosol | 2.7.1.33 | - | -
N-[(R)-4'-Phosphopantothenoyl]-L-cysteine carboxy-lyase | H+ + (R)-4'-Phosphopantothenoyl-L-cysteine → CO2 + Phosphopantetheine | cytosol | 4.1.1.36 | - | -
CoA:apo-[acyl-carrier-protein] pantetheinephosphotransferase | CoA + apo-ACP → Adenosine 3-5-bisphosphate + ACP | cytosol | 2.7.8.7 | - | -
ATP:pantothenate 4'-phosphotransferase | ATP + PAN → ADP + 4-phosphopantothenate | cytosol | 2.7.1.33 | - | -
phosphopantothenate-cysteine ligase | CTP + L-Cysteine + 4-phosphopantothenate → PPi + CMP + (R)-4'-Phosphopantothenoyl-L-cysteine | cytosol | 6.3.2.5 | - | -

Subsystem: Pantothenate and CoA biosynthesis